Pathway: Tryptophan metabolism - Clostridium cochlearium
KEGG pathway ccoh00380
Organism: Clostridium cochlearium (Prokaryotes > Bacteria > Clostridia > Clostridium)
Genes are placed on KEGG's reference pathway by orthology. The organism may not use every step.
Class: Metabolism > Amino acid metabolism

## Reactions
* 2-Oxoadipate => Glutaryl-CoA. 2-Oxoadipate + CoA + NAD+ <=> Glutaryl-CoA + CO2 + NADH + H+ (R01933, EC 1.2.1.-). Catalysed by dihydrolipoyl dehydrogenase: pdhD (SAMEA4530647_1810).
* Acetoacetyl-CoA => Acetyl-CoA. 2 Acetyl-CoA <=> CoA + Acetoacetyl-CoA (R00238, EC 2.3.1.9). Catalysed by acetyl-CoA C-acetyltransferase: thlA (SAMEA4530647_0169).
